L-valine biosynthesis in Lutibaculum baratangense AMV1

Class: Amino-acid biosynthesis. Proteins placed by automatic annotation (unreviewed entries).

Sub-pathway: L-valine from pyruvate
Step 1 of 4: acetolactate synthase (EC 2.2.1.6). Genes: N177_3863 (V4R952), N177_3865 (V4T800)
  2 pyruvate + H(+) = (2S)-2-acetolactate + CO2 [RHEA:25249]
Step 2 of 4: ketol-acid reductoisomerase (NADP(+)) (EC 1.1.1.86); ketol-acid reductoisomerase [NAD(P)(+)] (EC 1.1.1.383). Genes: ilvC (N177_2637, V4TD05)
  (2R)-2,3-dihydroxy-3-methylbutanoate + NADP(+) = (2S)-2-acetolactate + NADPH + H(+) [RHEA:22068]
  (2R,3R)-2,3-dihydroxy-3-methylpentanoate + NADP(+) = (S)-2-ethyl-2-hydroxy-3-oxobutanoate + NADPH + H(+) [RHEA:13493]
Step 3 of 4: dihydroxy-acid dehydratase (EC 4.2.1.9). Genes: ilvD (N177_3510, V4QUN5), ilvD (N177_3601, V4TAS4)
  (2R,3R)-2,3-dihydroxy-3-methylpentanoate = (S)-3-methyl-2-oxopentanoate + H2O [RHEA:27694]
  (2R)-2,3-dihydroxy-3-methylbutanoate = 3-methyl-2-oxobutanoate + H2O [RHEA:24809]
Step 4 of 4: branched-chain-amino-acid transaminase (EC 2.6.1.42). Genes: ilvE (N177_3273, V4RIV3)
  L-leucine + 2-oxoglutarate = 4-methyl-2-oxopentanoate + L-glutamate [RHEA:18321]
  L-isoleucine + 2-oxoglutarate = (S)-3-methyl-2-oxopentanoate + L-glutamate [RHEA:24801]
  L-valine + 2-oxoglutarate = 3-methyl-2-oxobutanoate + L-glutamate [RHEA:24813]
